1611836.4 (emmamglass/ProbioticsAndWomensHealth): Alanine, aspartate and glutamate metabolism
Organism: Staphylococcus pragensis
19 reactions and 21 genes.
The model file names no subsystems; reactions are grouped by the subsystem or pathway that their identifiers have in BiGG, VMH, KEGG or MetaCyc, so a group may be only a fragment of its pathway.
The model names genes by KEGG entries, such as mpsy:CEK71_18030. These are probably homologs, not this organism's own genes.

1. Alanine--Glyoxylate Aminotransferase (rxn32557_c), EC 2.6.1.44
   L-Alanine + Glyoxalate <-> Pyruvate + Glycine  (cytosol)
   Genes: mpsy:CEK71_18030

2. L-Alanine:NAD+ oxidoreductase (deaminating) (rxn00278_c), EC 1.4.1.1
   H2O + NAD + L-Alanine <-> NADH + NH3 + Pyruvate + H+  (cytosol)
   Genes: sha:SH1216

3. ASNN (rxn30618_c), EC 3.5.1.1, 3.5.1.38
   L-Asparagine + H2O -> L-Aspartate + NH3  (cytosol)
   Genes: lec:LGMK_02530 or sha:SH1433

4. 2-oxoglutarate-glutamate aminotransferase (rxn30355_c), EC 2.6.1.1
   2-Oxoglutarate + L-Aspartate <-> L-Glutamate + Oxaloacetate  (cytosol)
   Genes: tphg:FUT81_09625

5. GOGAT (rxn27889_c), EC 1.4.1.13
   NADP + 2 L-Glutamate <-> NADPH + 2-Oxoglutarate + L-Glutamine + H+  (cytosol)
   Genes: shom:EGX58_04025 or shom:EGX58_04030 or sha:SH2539

6. Glutamate Dehydrogenase 2 (rxn27887_c), EC 1.4.1.3, 1.4.1.4
   H2O + NADP + L-Glutamate <-> NADPH + NH3 + 2-Oxoglutarate + H+  (cytosol)
   Genes: shom:EGX58_04025 or shom:EGX58_04030 or sha:SH2539

7. 2-Oxoglutaramate amidohydrolase (rxn31885_c), EC 3.5.1.-, 3.5.1.111, 3.5.1.3
   2-Oxoglutaramate + H2O <-> NH3 + 2-Oxoglutarate  (cytosol)
   Genes: sha:SH0997

8. Gaba Transaminase (rxn27867_c), EC 2.6.1.19
   2-Oxoglutarate + GABA <-> L-Glutamate + 4-Oxobutanoate  (cytosol)
   Genes: shh:ShL2_00362

9. (S)-1-Pyrroline-5-Carboxylate:Nadp+ Oxidoreductase (rxn33563_c), EC 1.5.1.12
   2 H2O + NADP + 1-Pyrroline-5-carboxylate <-> NADPH + L-Glutamate + H+  (cytosol)
   Genes: sha:SH0500 or let:O77CONTIG1_03057

10. 1-Pyrroline-5-Carboxylate Dehydrogenase (rxn32901_c), EC 1.5.1.12
   2 H2O + NAD + 1-Pyrroline-5-carboxylate <-> NADH + L-Glutamate + H+  (cytosol)
   Genes: sha:SH0500 or let:O77CONTIG1_03057

11. Glucosamine--Fructose-6-Phosphate Aminotransferase (Isomerizing) (rxn32371_c), EC 2.6.1.16
   L-Glutamine + D-fructose-6-phosphate <-> L-Glutamate + D-Glucosamine phosphate  (cytosol)
   Genes: sha:SH0880

12. Glutamate-Ammonia Ligase (rxn19836_c), EC 6.3.1.2
   ATP + NH3 + L-Glutamate -> ADP + Phosphate + L-Glutamine + H+  (cytosol)
   Genes: sha:SH1600

13. GLUN (rxn30680_c), EC 3.5.1.2, 3.5.1.38, 6.3.5.4
   H2O + L-Glutamine -> NH3 + L-Glutamate  (cytosol)
   Genes: shom:EGX58_00770 or haxi:HAALTHF_04080n or sha:SH1711

14. L-Glutamate:NAD+ oxidoreductase (deaminating) (rxn19827_c), EC 1.4.1.2, 1.4.1.3, 1.4.1.4
   H2O + NAD + L-Glutamate <-> NADH + NH3 + 2-Oxoglutarate + H+  (cytosol)
   Genes: shh:ShL2_01854

15. Succinate-Semialdehyde Dehydrogenase (Nad(P)+) (rxn32195_c), EC 1.2.1.16, 1.2.1.79
   4-Oxobutanoate + H2O + NADP <-> NADPH + Succinate + 2 H+  (cytosol)
   Genes: sha:SH0214

16. Succinate-semialdehyde dehydrogenase (rxn31894_c), EC 1.2.1.16, 1.2.1.24
   H2O + NAD + 4-Oxobutanoate <-> NADH + Succinate + 2 H+  (cytosol)
   Genes: sha:SH0214

17. 2-Oxosuccinamate amidohydrolase (rxn24177_c), EC 3.5.1.-, 3.5.1.3
   2-Oxosuccinamate + H2O <-> NH3 + Oxaloacetate  (cytosol)
   Genes: sha:SH0997

18. ARGSS (rxn27717_c), EC 6.3.4.5
   ATP + L-Aspartate + Citrulline -> PPi + AMP + 2 H+ + L-Argininosuccinate  (cytosol)
   Genes: shh:ShL2_01851

19. 2-(Nomega-L-arginino)succinate arginine-lyase (fumarate-forming) (rxn27716_c), EC 4.3.2.1
   L-Argininosuccinate <-> L-Arginine + Fumarate  (cytosol)
   Genes: shom:EGX58_02020

Genes: shom:EGX58_04025, shom:EGX58_04030, sha:SH2539, mpsy:CEK71_18030, sha:SH1216, shom:EGX58_02020, lec:LGMK_02530, sha:SH1433, sha:SH0500, let:O77CONTIG1_03057, sha:SH0214, sha:SH0880, shom:EGX58_00770, haxi:HAALTHF_04080n, sha:SH1711, tphg:FUT81_09625, sha:SH1600, sha:SH0997, shh:ShL2_01851, shh:ShL2_00362, shh:ShL2_01854